Organism: Populus trichocarpa
Source: PlantGSEA

Genes (9):
Potri.002G072200, Potri.004G124200, Potri.005G187500, Potri.008G129400, Potri.010G112800, Potri.012G047200, Potri.013G087000, Potri.015G038700, Potri.018G139400

Gene list: KEGG_AUXIN_EFFLUX_CARRIER_FAMILY
auxin efflux carrier family
